Seita.2G282400 targets
Setaria italica, PlantRegMap

Method: promoter scan with the factor's binding motif, no further support

Genes with the motif in their promoter (478):
Seita.9G574100, Seita.8G234100, Seita.3G063100, Seita.1G027400, Seita.3G069700, Seita.6G075100, Seita.5G224400, Seita.3G369600, Seita.7G112100, Seita.8G251300, Seita.9G241600, Seita.3G216400, Seita.2G078000, Seita.5G399900, Seita.9G360200, Seita.7G057300, Seita.9G130400, Seita.5G380900, Seita.1G195300, Seita.9G170800, Seita.5G405600, Seita.9G382500, Seita.8G062300, Seita.5G372300, Seita.3G000300,
Seita.1G146500, Seita.6G080600, Seita.1G352400, Seita.2G382800, Seita.9G295300, Seita.3G331100, Seita.3G080600, Seita.7G033400, Seita.2G258200, Seita.8G229000, Seita.8G106500, Seita.5G160900, Seita.3G234400, Seita.1G368800, Seita.5G032400, Seita.8G119300, Seita.1G057800, Seita.1G256700, Seita.2G013200, Seita.4G193200, Seita.9G166200, Seita.7G213100, Seita.7G088900, Seita.8G213300, Seita.9G268300,
Seita.5G315500, Seita.5G131400, Seita.3G002100, Seita.7G305100, Seita.7G138000, Seita.3G193300, Seita.3G278200, Seita.3G045800, Seita.2G146200, Seita.6G210100, Seita.8G150100, Seita.6G204300, Seita.9G470600, Seita.9G160400, Seita.6G148600, Seita.9G378400, Seita.3G180500, Seita.8G219700, Seita.5G047500, Seita.8G128400, Seita.3G042900, Seita.9G544800, Seita.5G154000, Seita.9G556900, Seita.6G108500,
Seita.9G111200, Seita.4G033200, Seita.1G248800, Seita.5G393000, Seita.3G234300, Seita.7G121700, Seita.9G164200, Seita.7G240900, Seita.5G375000, Seita.9G363400, Seita.6G196200, Seita.4G135000, Seita.9G385600, Seita.9G014400, Seita.2G106300, Seita.3G171600, Seita.6G148900, Seita.3G349200, Seita.9G283100, Seita.5G131300, Seita.2G257900, Seita.7G260300, Seita.3G012300, Seita.7G003400, Seita.6G024900,
Seita.4G008900, Seita.9G278900, Seita.9G209800, Seita.1G209200, Seita.8G217800, Seita.4G024000, Seita.7G026500, Seita.2G047200, Seita.2G255900, Seita.1G050800, Seita.2G231500, Seita.7G113400, Seita.6G211800, Seita.4G251100, Seita.6G115700, Seita.1G201400, Seita.4G111400, Seita.7G154700, Seita.9G457400, Seita.6G143700, Seita.2G437400, Seita.7G313700, Seita.6G149000, Seita.2G403100, Seita.9G442300,
Seita.1G355900, Seita.6G176500, Seita.2G032300, Seita.9G222200, Seita.3G104400, Seita.9G279800, Seita.8G201300, Seita.9G347000, Seita.7G250300, Seita.1G347000, Seita.3G251100, Seita.3G035800, Seita.7G286800, Seita.4G154200, Seita.2G353200, Seita.7G330500, Seita.3G383600, Seita.9G458700, Seita.7G134800, Seita.9G002600, Seita.4G284600, Seita.9G403600, Seita.5G081800, Seita.9G412200, Seita.4G265500,
Seita.2G361600, Seita.7G079700, Seita.9G569200, Seita.3G229400, Seita.1G237900, Seita.9G128000, Seita.2G426400, Seita.1G108500, Seita.9G554200, Seita.3G165500, Seita.9G220100, Seita.8G039000, Seita.7G072800, Seita.6G081400, Seita.5G430300, Seita.4G180200, Seita.4G229600, Seita.4G136000, Seita.9G216200, Seita.1G102800, Seita.7G218400, Seita.5G119600, Seita.2G412900, Seita.2G432700, Seita.3G218900,
Seita.7G010800, Seita.9G344100, Seita.7G155900, Seita.7G058800, Seita.2G053900, Seita.6G172600, Seita.5G326800, Seita.9G404400, Seita.9G039200, Seita.1G046000, Seita.9G126800, Seita.7G006000, Seita.2G001200, Seita.9G502500, Seita.4G013000, Seita.1G331200, Seita.6G123200, Seita.3G325200, Seita.7G247800, Seita.2G046200, Seita.6G201100, Seita.2G251100, Seita.6G144100, Seita.8G229700, Seita.4G124300,
Seita.5G316900, Seita.3G235900, Seita.1G107600, Seita.4G238100, Seita.9G451900, Seita.2G060300, Seita.6G077100, Seita.8G225000, Seita.2G157700, Seita.3G036300, Seita.8G219800, Seita.5G185100, Seita.8G104900, Seita.5G422300, Seita.3G378500, Seita.7G313900, Seita.5G198900, Seita.2G373700, Seita.8G219900, Seita.4G129800, Seita.5G450700, Seita.5G238700, Seita.2G083100, Seita.5G219900, Seita.9G033600,
Seita.3G051500, Seita.6G146800, Seita.9G496500, Seita.1G347300, Seita.9G432000, Seita.3G378200, Seita.5G005100, Seita.8G236000, Seita.9G256300, Seita.6G104200, Seita.9G083100, Seita.3G331500, Seita.6G197100, Seita.9G509100, Seita.7G189600, Seita.1G284800, Seita.8G188600, Seita.2G150200, Seita.6G067300, Seita.1G078500, Seita.5G193100, Seita.5G370300, Seita.9G221800, Seita.1G152200, Seita.9G006300,
Seita.3G268500, Seita.2G402400, Seita.8G045700, Seita.4G134500, Seita.1G104900, Seita.1G311200, Seita.2G155400, Seita.9G263200, Seita.9G166800, Seita.3G332100, Seita.9G202800, Seita.4G195600, Seita.5G381000, Seita.4G240200, Seita.7G196600, Seita.9G248800, Seita.3G378000, Seita.2G144600, Seita.3G077800, Seita.1G363600, Seita.9G473900, Seita.8G080400, Seita.8G081500, Seita.7G279500, Seita.3G294800,
Seita.1G263300, Seita.4G169500, Seita.9G501000, Seita.9G404000, Seita.3G329800, Seita.9G517200, Seita.9G458600, Seita.9G241700, Seita.6G145700, Seita.9G498700, Seita.1G246000, Seita.9G148300, Seita.4G214400, Seita.2G318500, Seita.6G198600, Seita.6G011600, Seita.5G170100, Seita.6G094200, Seita.9G552700, Seita.3G176700, Seita.6G034400, Seita.9G259700, Seita.9G052000, Seita.2G202700, Seita.2G374600,
Seita.2G013700, Seita.6G254000, Seita.4G268200, Seita.3G084500, Seita.1G160000, Seita.2G147600, Seita.2G012900, Seita.7G213800, Seita.2G011100, Seita.8G131000, Seita.9G200400, Seita.6G147500, Seita.4G143600, Seita.9G129200, Seita.8G011000, Seita.3G203400, Seita.6G176600, Seita.5G430800, Seita.5G148200, Seita.2G053800, Seita.4G237300, Seita.6G060800, Seita.2G096900, Seita.2G165700, Seita.9G346900,
Seita.6G220100, Seita.8G211100, Seita.3G077700, Seita.7G023600, Seita.2G060700, Seita.7G305200, Seita.5G020500, Seita.2G251600, Seita.1G087800, Seita.1G079800, Seita.6G032600, Seita.3G329600, Seita.9G031500, Seita.3G329900, Seita.9G023700, Seita.4G100000, Seita.5G081600, Seita.3G378100, Seita.J017400, Seita.3G291800, Seita.5G361900, Seita.9G375600, Seita.1G052600, Seita.9G454300, Seita.3G012500,
Seita.3G349400, Seita.7G105500, Seita.2G317400, Seita.2G079200, Seita.8G034100, Seita.3G349300, Seita.4G172400, Seita.4G166700, Seita.6G120300, Seita.4G228500, Seita.2G073800, Seita.1G252100, Seita.9G394200, Seita.1G251000, Seita.8G114900, Seita.5G109300, Seita.9G402000, Seita.J007000, Seita.5G169300, Seita.4G089700, Seita.4G100500, Seita.1G267000, Seita.9G204200, Seita.2G100800, Seita.7G088800,
Seita.3G329400, Seita.1G030400, Seita.6G077300, Seita.7G034900, Seita.5G450600, Seita.2G175000, Seita.1G167100, Seita.6G200200, Seita.3G356700, Seita.9G079300, Seita.9G385400, Seita.1G198400, Seita.5G071500, Seita.6G125600, Seita.2G392600, Seita.8G036400, Seita.4G149900, Seita.3G234100, Seita.2G052900, Seita.4G120500, Seita.1G047200, Seita.5G353700, Seita.6G148500, Seita.2G261300, Seita.1G096300,
Seita.2G052700, Seita.2G141500, Seita.5G072800, Seita.2G282400, Seita.9G464100, Seita.9G361100, Seita.9G229800, Seita.7G114500, Seita.5G155000, Seita.7G122700, Seita.9G418200, Seita.5G414000, Seita.9G491600, Seita.1G215300, Seita.6G191100, Seita.1G202400, Seita.2G199700, Seita.1G349800, Seita.5G128200, Seita.9G053300, Seita.5G467800, Seita.1G119100, Seita.8G161000, Seita.3G047900, Seita.6G203300,
Seita.9G105600, Seita.8G051600, Seita.8G225900, Seita.8G248100, Seita.5G309800, Seita.7G071000, Seita.1G059900, Seita.1G078800, Seita.9G160500, Seita.9G578700, Seita.4G266900, Seita.9G544400, Seita.5G120100, Seita.8G153000, Seita.2G052800, Seita.9G520100, Seita.2G217100, Seita.8G026300, Seita.8G057700, Seita.2G435300, Seita.1G027500, Seita.9G044500, Seita.4G159400, Seita.1G124400, Seita.9G158500,
Seita.9G473700, Seita.7G161000, Seita.4G188000, Seita.2G162000, Seita.5G355800, Seita.2G070200, Seita.1G208400, Seita.3G052300, Seita.4G047100, Seita.2G233700, Seita.1G063800, Seita.9G496700, Seita.5G448600, Seita.1G268300, Seita.7G078400, Seita.9G244500, Seita.1G131800, Seita.3G283400, Seita.7G275700, Seita.1G260900, Seita.8G084400, Seita.8G227700, Seita.9G342800, Seita.5G226700, Seita.8G034200,
Seita.2G000900, Seita.3G299200, Seita.7G316700
